# Starch and sucrose metabolism - Hydrogenobacter thermophilus
KEGG pathway hth00500
Organism: Hydrogenobacter thermophilus (Prokaryotes > Bacteria > Aquificota > Hydrogenobacter)
Projected from a reference pathway through KEGG orthologs, so not all of it need apply to this organism.
Class: Metabolism > Carbohydrate metabolism

Glycogen biosynthesis, glucose-1P => glycogen/starch (module M00854, partly present)
1. D-Glucose 1-phosphate => UDP-glucose. UTP + D-Glucose 1-phosphate <=> Diphosphate + UDP-glucose (R00289, EC 2.7.7.9). Catalysed by UTP--glucose-1-phosphate uridylyltransferase: galU (HTH_0600).
2. UDP-glucose => Amylose. Reaction R00292. No gene is listed for this step.
3. From the substrate of step 1: D-Glucose 1-phosphate => ADP-glucose. Reaction R00948. No gene is listed for this step.
4. ADP-glucose => Amylose. ADP-glucose + Amylose <=> ADP + Amylose (R02421, EC 2.4.1.21). Catalysed by starch synthase: glgA (HTH_0642).
5. Amylose <=> Starch (R02110, EC 2.4.1.18). Catalysed by 1,4-alpha-glucan branching enzyme: glgB (HTH_0038).

Further reactions
- Starch => D-Glucose 1-phosphate. Starch + Orthophosphate <=> Amylose + D-Glucose 1-phosphate (R02111, EC 2.4.1.1). Catalysed by glycogen phosphorylase: glgP1 (HTH_0087); 4-alpha-glucanotransferase: malQ (HTH_0275).
- D-Glucose + ADP-glucose => alpha,alpha-Trehalose. ADP-glucose + D-Glucose <=> alpha,alpha-Trehalose + ADP (R08946, EC 2.4.1.245). Catalysed by trehalose synthase: HTH_0760.
- D-Glucose + UDP-glucose => alpha,alpha-Trehalose. UDP-glucose + D-Glucose <=> alpha,alpha-Trehalose + UDP (R11306, EC 2.4.1.245). Catalysed by trehalose synthase: HTH_0760.
- D-Glucose 6-phosphate <=> D-Fructose 6-phosphate (R00771, EC 5.3.1.9). Catalysed by glucose/mannose-6-phosphate isomerase: pgi (HTH_1674).
- UDP-glucose + D-Glucose 6-phosphate => alpha,alpha'-Trehalose 6-phosphate. UDP-glucose + alpha-D-Glucose 6-phosphate <=> UDP + alpha,alpha'-Trehalose 6-phosphate (R02737, EC 2.4.1.15). Catalysed by trehalose 6-phosphate synthase/phosphatase: HTH_0762.
- alpha,alpha'-Trehalose 6-phosphate => alpha,alpha-Trehalose. alpha,alpha'-Trehalose 6-phosphate + H2O <=> alpha,alpha-Trehalose + Orthophosphate (R02778, EC 3.1.3.12). Catalysed by trehalose 6-phosphate synthase/phosphatase: HTH_0762.
- Maltose => D-Glucose + Amylose. Amylose + n D-Glucose <=> n Maltose (R05196, EC 2.4.1.25). Catalysed by 4-alpha-glucanotransferase: malQ.
